L-arginine biosynthesis in Paenibacillus catalpae

Class: Amino-acid biosynthesis. Proteins placed by automatic annotation (unreviewed entries).

Sub-pathway: N(2)-acetyl-L-ornithine from L-glutamate
Step 1 of 4: amino-acid N-acetyltransferase (EC 2.3.1.1); glutamate N-acetyltransferase (EC 2.3.1.35). Genes: argJ (SAMN05216378_5697, A0A1I2H952)
  L-glutamate + acetyl-CoA = N-acetyl-L-glutamate + CoA + H(+) [RHEA:24292]
  N(2)-acetyl-L-ornithine + L-glutamate = N-acetyl-L-glutamate + L-ornithine [RHEA:15349]
Step 2 of 4: acetylglutamate kinase (EC 2.7.2.8). Genes: argB (SAMN05216378_5698, A0A1I2H4U8)
  N-acetyl-L-glutamate + ATP = N-acetyl-L-glutamyl 5-phosphate + ADP [RHEA:14629]
Step 3 of 4: N-acetyl-gamma-glutamyl-phosphate reductase (EC 1.2.1.38). Genes: argC (SAMN05216378_5696, A0A1I2H7Z7)
  N-acetyl-L-glutamate 5-semialdehyde + phosphate + NADP(+) = N-acetyl-L-glutamyl 5-phosphate + NADPH + H(+) [RHEA:21588]
Step 4 of 4: acetylornithine transaminase (EC 2.6.1.11). Genes: argD (SAMN05216378_3190, A0A1I2AQ79), argD (SAMN05216378_5699, A0A1I2H746)
  N(2)-acetyl-L-ornithine + 2-oxoglutarate = N-acetyl-L-glutamate 5-semialdehyde + L-glutamate [RHEA:18049]

Sub-pathway: carbamoyl phosphate from bicarbonate
Step 1 of 1: carbamoyl-phosphate synthase (glutamine-hydrolyzing) (EC 6.3.5.5). Genes: carA (SAMN05216378_0589, A0A1I1TWI5)
  hydrogencarbonate + L-glutamine + 2 ATP + H2O = carbamoyl phosphate + L-glutamate + 2 ADP + phosphate + 2 H(+) [RHEA:18633]
  L-glutamine + H2O = L-glutamate + NH4(+) [RHEA:15889]
Step 1 of 1: carbamoyl-phosphate synthase (glutamine-hydrolyzing) (EC 6.3.5.5); carbamoyl-phosphate synthase (ammonia) (EC 6.3.4.16). Genes: carB (SAMN05216378_0590, A0A1I1TMU6)
  hydrogencarbonate + L-glutamine + 2 ATP + H2O = carbamoyl phosphate + L-glutamate + 2 ADP + phosphate + 2 H(+) [RHEA:18633]
  hydrogencarbonate + NH4(+) + 2 ATP = carbamoyl phosphate + 2 ADP + phosphate + 2 H(+) [RHEA:18029]

Sub-pathway: L-arginine from L-ornithine and carbamoyl phosphate
Step 2 of 3: argininosuccinate synthase (EC 6.3.4.5). Genes: argG (SAMN05216378_5701, A0A1I2H775)
  L-citrulline + L-aspartate + ATP = 2-(N(omega)-L-arginino)succinate + AMP + diphosphate + H(+) [RHEA:10932]
Step 3 of 3: argininosuccinate lyase (EC 4.3.2.1). Genes: argH (SAMN05216378_5702, A0A1I2H755)
  2-(N(omega)-L-arginino)succinate = fumarate + L-arginine [RHEA:24020]

Not placed at a step:
Other members. Genes: argR (SAMN05216378_4783, A0A1I2FCK7)
